1206741.4 (emmamglass/ProbioticsAndWomensHealth): Starch and sucrose metabolism
Organism: Nocardia concava NBRC 100430
20 reactions and 39 genes.
The model file names no subsystems; reactions are grouped by the subsystem or pathway that their identifiers have in BiGG, VMH, KEGG or MetaCyc, so a group may be only a fragment of its pathway.
Identifiers like tna:CTN_1320 are KEGG genes, often of other species, which seem to stand in for this genome's matching genes.

- beta-D-Glucose 1-phosphate ⇌ beta-D-Glucose 6-phosphate in the cytosol. beta-D-Glucose 1-phosphate 1,6-phosphomutase (EC 5.4.2.6), encoded by tna:CTN_1320 or luo:HHL09_10110 or mym:A176_004331.
- D-Glucoside + H2O ⇌ D-Glucose + ROH in the cytosol. D-Glucoside glucohydrolase (EC 3.2.1.21), encoded by xhy:FZ025_16700 or aori:SD37_17890 or nsr:NS506_03977 or now:GBF35_11770 or nsr:NS506_02265 or nsr:NS506_05630 or mfol:DXT68_14260 or nsr:NS506_04790 or nsr:NS506_06276 or nsr:NS506_04789.
- H2O + TRHL ⇌ 2 D-Glucose in the cytosol. Alpha,Alpha-Trehalase (Vacuolar) (EC 3.2.1.28), encoded by msv:Mesil_0668 or nod:FOH10_14880 or obt:OPIT5_13815.
- CELB + H2O ⇌ 2 beta-D-Glucose in the cytosol. Cellobiose Glucohydrolase (EC 3.2.1.21), encoded by xhy:FZ025_16700 or aori:SD37_17890 or nsr:NS506_03977 or now:GBF35_11770 or nsr:NS506_02265 or nsr:NS506_05630 or mfol:DXT68_14260 or nsr:NS506_04790 or nsr:NS506_06276 or nsr:NS506_04789.
- Maltose + ATP ⇌ 4-O-alpha-D-glucopyranosyl-1-O-phosphonato-alpha-D-glucopyranose + ADP + H+ in the cytosol. ATP:alpha-maltose 1-phosphotransferase (EC 2.7.1.175), encoded by bcv:Bcav_1335.
- H2O + Maltose ⇌ 2 ALPHA-D-GLUCOSE in the cytosol. maltose glucohydrolase (EC 3.2.1.20), encoded by nsr:NS506_06944 or sna:Snas_3307 or dco:SAMEA4475696_1400 or saca:FFV09_16835.
- beta-D-Glucose 1-phosphate + ALPHA-D-GLUCOSE → Phosphate + TRHL in the cytosol. Alpha,Alpha-Trehalose:Orthophosphate Beta-D-Glucosyltransferase (EC 2.4.1.64), encoded by nbr:O3I_021805 or splu:LK06_000865 or nah:F5544_23570.
- Trehalose 6-phosphate + H2O ⇌ TRHL + Phosphate in the cytosol. R06228 (EC 3.1.3.12), encoded by cmq:B840_10780 or nsr:NS506_01225 or chn:A605_12045 or miz:BAB75_03510 or tee:Tel_12725.
- TRHL + Protein N-pros-phosphohistidine ⇌ Trehalose 6-phosphate + Protein histidine in the cytosol. rxn11965 (EC 2.7.1.69), encoded by nsr:NS506_04217.
- 6-O-phosphonato-alpha-D-glucopyranose + UDP-glucose ⇌ UDP + Trehalose 6-phosphate in the cytosol. Udpglucose:D-Glucose-6-Phosphate 1-Alpha-D-Glucosyltransferase, Nucleus (EC 2.4.1.15), encoded by nsr:NS506_01331.
- H2O + Trehalose 6-phosphate ⇌ ALPHA-D-GLUCOSE + 6-O-phosphonato-alpha-D-glucopyranose in the cytosol. Alpha,Alpha-Trehalose-6-Phosphate Phosphoglucohydrolase (EC 3.2.1.122), encoded by elp:P12B_c3817.
- H2O + Sucrose ⇌ FRUCTOSE + ALPHA-D-GLUCOSE in the cytosol. R06088 (EC 3.2.1.20, 3.2.1.26, 3.2.1.48), encoded by nsr:NS506_06944 or mil:ML5_4286 or sna:Snas_3307 or dco:SAMEA4475696_1400 or saca:FFV09_16835.
- maltose-6-phosphate + H2O ⇌ ALPHA-D-GLUCOSE + 6-O-phosphonato-alpha-D-glucopyranose in the cytosol. Maltose-6'-phosphate 6-phosphoglucohydrolase (EC 3.2.1.122), encoded by elp:P12B_c3817.
- ATP + FRUCTOSE ⇌ ADP + H+ + 6-O-phosphonato-beta-D-fructofuranose in the cytosol. Hexokinase (EC 2.7.1.1, 2.7.1.4), encoded by micg:GJV80_01630.
- Maltose + Protein N-pros-phosphohistidine ⇌ maltose-6-phosphate + Protein histidine in the cytosol. Protein-N(pai)-phosphohistidine:sugar N(pai)-phosphotransferase (EC 2.7.1.69), encoded by nsr:NS506_04217.
- Amylose + Glucose-1-phosphate ⇌ Starch + Phosphate in the cytosol. 1,4-alpha-D-Glucan:orthophosphate alpha-D-glucosyltransferase (EC 2.4.1.1), encoded by mlu:Mlut_11750 or nsr:NS506_07168.
- UDPglucuronate ⇌ UDPgalacturonate in the cytosol. UDP glucuronic epimerase (EC 5.1.3.6), encoded by deo:CAY53_10930.
- 6-Phosphosucrose + H2O ⇌ D-glucose-6-phosphate + D-Fructose in the cytosol. Beta-Fructofuranosidase (EC 3.2.1.26), encoded by mil:ML5_4286.
- CTP + Glucose-1-phosphate ⇌ CDP-glucose + PPi in the cytosol. Ctp:Alpha-D-Glucose-1-Phosphate Cytidylyltransferase (EC 2.7.7.33), encoded by nod:FOH10_11485.
- ATP + Glucose-1-phosphate → ADPglucose + PPi in the cytosol. Adenosine Diphosphate Glucose Pyrophosphorylase (EC 2.7.7.27), encoded by nsr:NS506_01932.

Genes: cmq:B840_10780, nsr:NS506_01225, chn:A605_12045, miz:BAB75_03510, tee:Tel_12725, tna:CTN_1320, luo:HHL09_10110, mym:A176_004331, nsr:NS506_01331, xhy:FZ025_16700, aori:SD37_17890, nsr:NS506_03977, now:GBF35_11770, nsr:NS506_02265, nsr:NS506_05630, mfol:DXT68_14260, nsr:NS506_04790, nsr:NS506_06276, nsr:NS506_04789, bcv:Bcav_1335, nbr:O3I_021805, splu:LK06_000865, nah:F5544_23570, nsr:NS506_06944, sna:Snas_3307, dco:SAMEA4475696_1400, saca:FFV09_16835, mil:ML5_4286, elp:P12B_c3817, msv:Mesil_0668, nod:FOH10_14880, obt:OPIT5_13815, mlu:Mlut_11750, nsr:NS506_07168, deo:CAY53_10930, nsr:NS506_04217, nod:FOH10_11485, micg:GJV80_01630, nsr:NS506_01932